Organism: Methanocella paludicola SANAE. Proteins placed by automatic annotation (unreviewed entries).

Sub-pathway: chorismate from D-erythrose 4-phosphate and phosphoenolpyruvate
Step 3 of 7: 3-dehydroquinate dehydratase (EC 4.2.1.10). Genes: aroD (MCP_0452, D1YVQ2)
  3-dehydroquinate = 3-dehydroshikimate + H2O [RHEA:21096]
Step 4 of 7: shikimate dehydrogenase (NADP(+)) (EC 1.1.1.25). Genes: aroE (MCP_0167, D1YUW7)
  shikimate + NADP(+) = 3-dehydroshikimate + NADPH + H(+) [RHEA:17737]
Step 5 of 7: shikimate kinase (EC 2.7.1.71). Genes: aroK (MCP_0170, D1YUX0)
  shikimate + ATP = 3-phosphoshikimate + ADP + H(+) [RHEA:13121]
Step 6 of 7: 3-phosphoshikimate 1-carboxyvinyltransferase (EC 2.5.1.19). Genes: aroA (MCP_2600, D1Z1V0)
  3-phosphoshikimate + phosphoenolpyruvate = 5-O-(1-carboxyvinyl)-3-phosphoshikimate + phosphate [RHEA:21256]
Step 7 of 7: chorismate synthase (EC 4.2.3.5). Genes: aroC (MCP_2601, D1Z1V1)
  5-O-(1-carboxyvinyl)-3-phosphoshikimate = chorismate + phosphate [RHEA:21020]

Pathway: chorismate biosynthesis (metabolic intermediate biosynthesis) in Methanocella paludicola SANAE.
